A KEGG organism pathway
Organism: Thermosynechococcus sp. NK55 (Prokaryotes > Bacteria > Cyanobacteriota > Thermosynechococcus)
Derived from the reference map by orthology, which does not show that the pathway is active here.

Reaction sequence 1 (genes listed for only part of it)
1) Formaldehyde => Glycerone. Reaction R01440. No gene is listed for this step.
2) Glycerone => Glycerone phosphate. Reaction R01011. No gene is listed for this step.
3) Glycerone phosphate <=> D-Fructose 1,6-bisphosphate. D-Fructose 1,6-bisphosphate <=> Glycerone phosphate + D-Glyceraldehyde 3-phosphate (R01068, EC 4.1.2.13). Catalysed by fructose-bisphosphate aldolase, class II: fbaA (NK55_03565).
4) D-Fructose 1,6-bisphosphate => D-Fructose 6-phosphate. D-Fructose 1,6-bisphosphate + H2O <=> D-Fructose 6-phosphate + Orthophosphate (R00762, EC 3.1.3.11). Catalysed by fructose-1,6-bisphosphatase I: fbp (NK55_11715).

Further reactions
- Glycine => L-Serine. 5,10-Methylenetetrahydrofolate + Glycine + H2O <=> Tetrahydrofolate + L-Serine (R00945, EC 2.1.2.1). Catalysed by glycine hydroxymethyltransferase: glyA (NK55_07305).
- 2-Phospho-D-glycerate <=> Phosphoenolpyruvate. 2-Phospho-D-glycerate <=> Phosphoenolpyruvate + H2O (R00658, EC 4.2.1.11). Catalysed by enolase 1/2/3: eno (NK55_01405).
- Phosphoenolpyruvate => Oxaloacetate. Orthophosphate + Oxaloacetate <=> H2O + Phosphoenolpyruvate + CO2 (R00345, EC 4.1.1.31). Catalysed by phosphoenolpyruvate carboxylase: pepC (NK55_06230).
- Acetate <=> Acetyl phosphate. ATP + Acetate <=> ADP + Acetyl phosphate (R00315, EC 2.7.2.1). Catalysed by acetate kinase: ackA (NK55_08900).
- Acetate <=> Acetyl-CoA. ATP + Acetate + CoA <=> AMP + Diphosphate + Acetyl-CoA (R00235, EC 6.2.1.1). Catalysed by acetyl-CoA synthetase: acsA (NK55_11010).
- 5-Amino-6-(1-D-ribitylamino)uracil => 5-Amino-5-(4-hydroxybenzyl)-6-(D-ribitylimino)-5,6-dihydrouracil. 5-Amino-6-(1-D-ribitylamino)uracil + L-Tyrosine + S-Adenosyl-L-methionine <=> 5-Amino-5-(4-hydroxybenzyl)-6-(D-ribitylimino)-5,6-dihydrouracil + Iminoglycine + L-Methionine + 5'-Deoxyadenosine (R12161, EC 2.5.1.147). Catalysed by 5-amino-6-(D-ribitylamino)uracil---L-tyrosine 4-hydroxyphenyl transferase: cofH (NK55_04740).
- 5-Amino-5-(4-hydroxybenzyl)-6-(D-ribitylimino)-5,6-dihydrouracil => 7,8-Didemethyl-8-hydroxy-5-deazariboflavin. 5-Amino-5-(4-hydroxybenzyl)-6-(D-ribitylimino)-5,6-dihydrouracil + S-Adenosyl-L-methionine <=> 7,8-Didemethyl-8-hydroxy-5-deazariboflavin + Ammonia + L-Methionine + 5'-Deoxyadenosine (R12162, EC 4.3.1.32). Catalysed by 7,8-didemethyl-8-hydroxy-5-deazariboflavin synthase: cofG (NK55_04200).
- (2R)-O-Phospho-3-sulfolactate => (2R)-3-Sulfolactate. (2R)-O-Phospho-3-sulfolactate + H2O <=> (2R)-3-Sulfolactate + Orthophosphate (R05789, EC 3.1.3.71). Catalysed by 2-phosphosulfolactate phosphatase: comB (NK55_06840).
- D-Fructose 6-phosphate => D-Fructose 1,6-bisphosphate. ATP + D-Fructose 6-phosphate <=> ADP + D-Fructose 1,6-bisphosphate (R00756, EC 2.7.1.11). Catalysed by ATP-dependent phosphofructokinase / diphosphate-dependent phosphofructokinase: pfk (NK55_03165).
- 3-Phospho-D-glycerate => 3-Phosphonooxypyruvate. 3-Phospho-D-glycerate + NAD+ <=> 3-Phosphonooxypyruvate + NADH + H+ (R01513, EC 1.1.1.95). Catalysed by D-3-phosphoglycerate dehydrogenase / 2-oxoglutarate reductase: serA (NK55_00440).
- L-Serine => 5,10-Methylenetetrahydromethanopterin. L-Serine + 5,6,7,8-Tetrahydromethanopterin <=> 5,10-Methylenetetrahydromethanopterin + Glycine + H2O (R09099, EC 2.1.2.1). Catalysed by glycine hydroxymethyltransferase: glyA.
- 2-Phospho-D-glycerate <=> 3-Phospho-D-glycerate (R01518, EC 5.4.2.12). Catalysed by 2,3-bisphosphoglycerate-independent phosphoglycerate mutase: gpm (NK55_09975).
- Pyruvate => Phosphoenolpyruvate. ATP + Pyruvate + H2O <=> AMP + Phosphoenolpyruvate + Orthophosphate (R00199, EC 2.7.9.2). Catalysed by pyruvate, water dikinase: ppsA (NK55_10345), NK55_11895.

This pathway is Methane metabolism - Thermosynechococcus sp. NK55.
KEGG pathway thn00680
Class: Metabolism > Energy metabolism

Methane is metabolized principally by methanotrophs and methanogens in the global carbon cycle. Methanotrophs consume methane as the only source of carbon, while methanogens produce methane as a metabolic byproduct. Methylotrophs, which are microorganisms that can obtain energy for growth by oxidizing one-carbon compounds, such as methanol and methane, are situated between methanotrophs and methanogens. Methanogens can obtain energy for growth by converting a limited number of substrates to methane under anaerobic conditions. Three types of methanogenic pathways are known: CO2 to methane, methanol to methane, and acetate to methane. Methanogens use 2-mercaptoethanesulfonate (CoM; coenzyme M) as the terminal methyl carrier in methanogenesis and have four enzymes for CoM biosynthesis. Coenzyme B-Coenzyme M heterodisulfide reductase (Hdr), requiring for the final reaction steps of methanogenic pathway, is divided into two types: cytoplasmic HdrABC in most methanogens and membrane-bound HdrED in Methanosarcina species. In methanotrophs and methyltrophs methane is oxidized to form formaldehyde, which is at the diverging point for further oxidation to CO2 for energy source and assimilation for biosynthesis. There are three pathways that convert formaldehyde to C2 or C3 compounds: serine pathway, ribulose monophosphate pathway, and xylulose monophosphate pathway. The first two pathways are found in prokaryotes and the third is found in yeast. As a special case of methylotrophs, various amines can be used as carbon sources in trimethylamine metabolism.
